Organism: Eucalyptus grandis
Source: MapMan bin assignment (PLAZA 5.0)

Genes assigned to this bin (1):
- LOC104437049 (ribonuclease E/G-like protein, chloroplastic)

MapMan bin: RNA processing > organelle machinery > ribonuclease activities > endoribonuclease (RNase E)
Identifier: 16.11.1.3
Parent bin: RNA processing > organelle machinery > ribonuclease activities
